Organism: Neoundibacterium parvum. Proteins placed by automatic annotation (unreviewed entries).

Sub-pathway: L-ornithine and urea from L-arginine
Step 1 of 1: arginase (EC 3.5.3.1). Genes: rocF (EJN92_13855, A0A3Q9BRX1)
  L-arginine + H2O = urea + L-ornithine [RHEA:20569]

Pathway: urea cycle (nitrogen metabolism) in Neoundibacterium parvum.
